Secondary metabolism

Organism: Aegilops tauschii
Source: Plant Reactome R-ATA-2744344; GO: secondary metabolite biosynthetic process (GO:0044550)

Inferred computationally, by protein orthology, from the curated rice pathway; names of forms and residue numbers follow that pathway's proteins.

Parent pathway: Metabolism and regulation
Contains the pathways:
- 13-LOX and 13-HPL pathway
- Anthocyanin biosynthesis (delphinidin 3-O-glucoside)
- Anthocyanin biosynthesis (pelargonidin 3-O-glucoside, cyanidin 3-O-glucoside)
- Carotenoid biosynthesis
- Coumarin biosynthesis (via 2-coumarate)
- Divinyl ether biosynthesis II (13-LOX)
- Ent-kaurene biosynthesis
- Flavonoid biosynthesis
- Galactosylcyclitol biosynthesis
- Gentiodelphin biosynthesis
- Geranylgeranyldiphosphate biosynthesis II (plastidic)
- Hydroxycinnamic acid serotonin amides biosynthesis
- Kievitone biosynthesis
- Lactucaxanthin biosynthesis
- Leucodelphinidin biosynthesis
- Leucopelargonidin and leucocyanidin biosynthesis
- Linear furanocoumarin biosynthesis
- Lycopene catabolism
- Maackiain biosynthesis
- Medicarpin biosynthesis
- Mevalonate pathway
- Momilactone biosynthesis
- Monoterpene biosynthesis
- Myo-inositol biosynthesis
- Oleoresin monoterpene volatiles biosynthesis
- Phaseic acid biosynthesis
- Phenylpropanoid biosynthesis, initial reactions
- Phenylpropanoid biosynthesis
- Phytic acid biosynthesis
- Phytyl-PP biosynthesis
- Pinobanksin biosynthesis
- Polyisoprenoid biosynthesis
- Resveratrol biosynthesis
- Salicylate biosynthesis
- Secologanin and strictosidine biosynthesis
- Sterol biosynthesis
- Suberin biosynthesis
- Tricin biosynthesis
- UDP-N-acetylgalactosamine biosynthesis
- Wighteone and luteone biosynthesis

Genes (sub-pathways included) (200): AET0Gv20017600, AET0Gv20054600, AET0Gv20061400, AET0Gv20064100, AET0Gv20066200, AET0Gv20072600, AET0Gv20073000, AET0Gv20105000, AET1Gv20008000, AET1Gv20115100, AET1Gv20256300, AET1Gv20505300, AET1Gv20523100, AET1Gv20526800, AET1Gv20628300, AET1Gv20859600, AET1Gv20872300, AET2Gv20047600, AET2Gv20056200, AET2Gv20057900, AET2Gv20071900, AET2Gv20144200, AET2Gv20144600, AET2Gv20144700, AET2Gv20412400, AET2Gv20412700, AET2Gv20449500, AET2Gv20850800, AET2Gv20850900, AET2Gv21138400, AET2Gv21159800, AET2Gv21160200, AET3Gv20011500, AET3Gv20173900, AET3Gv20564600, AET3Gv20603000, AET3Gv20875000, AET3Gv20909900, AET3Gv21157200, AET4Gv20057500, AET4Gv20118700, AET4Gv20403800, AET4Gv20713600, AET4Gv20753500, AET4Gv20797800, AET4Gv20818800, AET4Gv20820100, AET4Gv20830400, AET4Gv20866600, AET4Gv20881500, AET5Gv20006400, AET5Gv20019300, AET5Gv20019400, AET5Gv20107000, AET5Gv20483500, AET5Gv20543100, AET5Gv20622300, AET5Gv20710900, AET5Gv20907000, AET5Gv21146100, AET6Gv20434000, AET6Gv20438400, AET6Gv20507700, AET6Gv20574200, AET6Gv20710800, AET6Gv20999900, AET7Gv20214200, AET7Gv20214500, AET7Gv20328600, AET7Gv20353300, AET7Gv20353900, AET7Gv20354900, AET7Gv20497100, AET7Gv20658900, AET7Gv21271900, AET7Gv21330600, AET7Gv21342500, LOC109731407, LOC109731694, LOC109732235, LOC109732671, LOC109733945, LOC109734067, LOC109734068, LOC109734070, LOC109734305, LOC109734703, LOC109735428, LOC109736056, LOC109736196, LOC109737080, LOC109737607, LOC109737789, LOC109738366, LOC109739063, LOC109739218, LOC109741493, LOC109741565, LOC109742697, LOC109743242, LOC109743907, LOC109744392, LOC109745201, LOC109745900, LOC109746630, LOC109747994, LOC109748254, LOC109748275, LOC109748394, LOC109748779, LOC109748791, LOC109749204, LOC109750207, LOC109751651, LOC109751861, LOC109752053, LOC109752372, LOC109753119, LOC109753795, LOC109755307, LOC109755790, LOC109756016, LOC109756159, LOC109756683, LOC109756883, LOC109757451, LOC109757508, LOC109758114, LOC109758133, LOC109758772, LOC109758784, LOC109758790, LOC109759250, LOC109759294, LOC109759444, LOC109760121, LOC109760687, LOC109760837, LOC109762639, LOC109763237, LOC109763596, LOC109763690, LOC109764464, LOC109764465, LOC109764884, LOC109764885, LOC109764886, LOC109765718, LOC109766344, LOC109766437, LOC109766475, LOC109767405, LOC109767455, LOC109767548, LOC109769066, LOC109769161, LOC109770105, LOC109770221, LOC109770541, LOC109770765, LOC109770960, LOC109771149, LOC109771271, LOC109771495, LOC109772430, LOC109773560, LOC109773601, LOC109773894, LOC109773965, LOC109773967, LOC109773968, LOC109773969, LOC109773970, LOC109775340, LOC109775559, LOC109775833, LOC109777191, LOC109777891, LOC109778521, LOC109778677, LOC109779556, LOC109780148, LOC109780467, LOC109781101, LOC109781552, LOC109782003, LOC109782055, LOC109782110, LOC109782978, LOC109783549, LOC109785308, LOC109785418, LOC109785668, LOC109785677, LOC109786255, LOC109786811, LOC109787049, LOC141020505, LOC141039249, LOC141040010